Organism: Amborella trichopoda
Source: MapMan bin assignment (PLAZA 5.0)

Component MCM2 (1):
ATR0582G147

Component MCM3 (1):
ATR0693G231

Component MCM4 (1):
ATR0661G370

Component MCM5 (1):
ATR0629G127

Component MCM6 (1):
ATR0737G139

Component MCM7 (1):
ATR0706G090

Associated component ETG1 (1):
ATR0681G084

Associated component BICE1 (1):
ATR0584G072

MapMan bin: Cell cycle organisation > DNA replication > preinitiation > MCM replicative DNA helicase complex
Identifier: 13.2.1.2
Parent bin: Cell cycle organisation > DNA replication > preinitiation
Child terms with annotated genes: Cell cycle organisation > DNA replication > preinitiation > MCM replicative DNA helicase complex > component MCM2 (1); Cell cycle organisation > DNA replication > preinitiation > MCM replicative DNA helicase complex > component MCM3 (1); Cell cycle organisation > DNA replication > preinitiation > MCM replicative DNA helicase complex > component MCM4 (1); Cell cycle organisation > DNA replication > preinitiation > MCM replicative DNA helicase complex > component MCM5 (1); Cell cycle organisation > DNA replication > preinitiation > MCM replicative DNA helicase complex > component MCM6 (1); Cell cycle organisation > DNA replication > preinitiation > MCM replicative DNA helicase complex > component MCM7 (1); Cell cycle organisation > DNA replication > preinitiation > MCM replicative DNA helicase complex > associated component ETG1 (1); Cell cycle organisation > DNA replication > preinitiation > MCM replicative DNA helicase complex > associated component BICE1 (1)
